Enzyme classification > EC_1 oxidoreductases > EC_1.14 oxidoreductase acting on paired donor with incorporation or reduction of molecular oxygen
Lotus japonicus, MapMan bin assignment (MapMan store resource 543)

Identifier: 50.1.13
Parent bin: Enzyme classification > EC_1 oxidoreductases

Genes assigned to this bin (263):
lotjagi3g1v0101700_lc lotjagi5g1v0179600 lotjagi1g1v0466300 lotjagi4g1v0396200 lotjagi3g1v0189100 lotjagi1g1v0465900 lotjagi1g1v0614200 lotjagi4g1v0279900 lotjagi2g1v0069900 lotjagi3g1v0121500 lotjagi2g1v0210900_lc lotjagi3g1v0207400_lc lotjagi1g1v0227300 lotjagi3g1v0557600 lotjagi1g1v0380600 lotjagi1g1v0563300 lotjagi1g1v0018000 lotjagi4g1v0061100 lotjagi5g1v0183400 lotjagi2g1v0011600 lotjagi1g1v0465800 lotjagi3g1v0081500 lotjagi4g1v0120600 lotjagi6g1v0103900_lc lotjagi4g1v0356200
lotjagi1g1v0380700 lotjagi2g1v0211300 lotjagi5g1v0177700 lotjagi2g1v0240600 lotjagi3g1v0125700 lotjagi4g1v0007400 lotjagi4g1v0355100_lc lotjagi4g1v0060700 lotjagi6g1v0203100 lotjagi2g1v0431800 lotjagi5g1v0179400 lotjagi5g1v0179500 lotjagi2g1v0063300 lotjagi1g1v0517300 lotjagi2g1v0240700 lotjagi3g1v0255500 lotjagi4g1v0355400 lotjagi2g1v0141700 lotjagi0g1v0001800 lotjagi2g1v0009000 lotjagi3g1v0091500 lotjagi4g1v0063900 lotjagi5g1v0073900 lotjagi6g1v0219500 lotjagi6g1v0043100
lotjagi1g1v0018100_lc lotjagi1g1v0541400 lotjagi4g1v0354600 lotjagi1g1v0712200 lotjagi1g1v0723700 lotjagi3g1v0092600 lotjagi6g1v0165500 lotjagi2g1v0092100 lotjagi3g1v0490900 lotjagi3g1v0416200 lotjagi3g1v0093400 lotjagi5g1v0056700 lotjagi4g1v0227600 lotjagi6g1v0165700 lotjagi3g1v0207300 lotjagi1g1v0602700 lotjagi1g1v0603000 lotjagi6g1v0219400 lotjagi4g1v0386600 lotjagi4g1v0354900 lotjagi2g1v0289200 lotjagi1g1v0241400 lotjagi5g1v0341100 lotjagi4g1v0355800 lotjagi2g1v0148300
lotjagi1g1v0588600 lotjagi3g1v0542800 lotjagi4g1v0355200 lotjagi3g1v0070400 lotjagi2g1v0458200 lotjagi2g1v0251900 lotjagi1g1v0285100 lotjagi1g1v0213600 lotjagi2g1v0155700 lotjagi2g1v0157600 lotjagi5g1v0364100 lotjagi4g1v0158700 lotjagi6g1v0178300_lc lotjagi2g1v0170400 lotjagi4g1v0216100 lotjagi2g1v0155800 lotjagi3g1v0361000 lotjagi6g1v0148100_lc lotjagi6g1v0024500 lotjagi4g1v0007200_lc lotjagi5g1v0119300 lotjagi4g1v0060600 lotjagi5g1v0237200 lotjagi3g1v0091600 lotjagi3g1v0338500
lotjagi2g1v0293800 lotjagi4g1v0235600 lotjagi4g1v0215100 lotjagi6g1v0047400 lotjagi6g1v0172700 lotjagi1g1v0465000 lotjagi3g1v0058600 lotjagi3g1v0431000 lotjagi1g1v0587900 lotjagi6g1v0163500 lotjagi2g1v0251800 lotjagi2g1v0147600 lotjagi6g1v0146900 lotjagi4g1v0452100 lotjagi6g1v0145300 lotjagi1g1v0388400 lotjagi3g1v0413800 lotjagi1g1v0235900 lotjagi4g1v0396000 lotjagi5g1v0284000 lotjagi3g1v0121700 lotjagi4g1v0279800 lotjagi5g1v0008800 lotjagi3g1v0003000 lotjagi6g1v0010000
lotjagi4g1v0044000 lotjagi3g1v0105900 lotjagi1g1v0511100 lotjagi2g1v0155900 lotjagi4g1v0365500 lotjagi6g1v0178400 lotjagi6g1v0172800_lc lotjagi2g1v0211100 lotjagi6g1v0206000 lotjagi3g1v0095000_lc lotjagi4g1v0235700 lotjagi6g1v0147700 lotjagi4g1v0101800 lotjagi3g1v0087200 lotjagi4g1v0215000_lc lotjagi4g1v0219700 lotjagi2g1v0224000 lotjagi4g1v0063000 lotjagi4g1v0062400 lotjagi1g1v0464700 lotjagi4g1v0020800 lotjagi2g1v0450600 lotjagi6g1v0122900 lotjagi5g1v0225700 lotjagi6g1v0042900
lotjagi1g1v0563200 lotjagi3g1v0121600 lotjagi3g1v0195200 lotjagi2g1v0128800 lotjagi5g1v0331600 lotjagi1g1v0480800 lotjagi5g1v0008700 lotjagi3g1v0091900 lotjagi2g1v0252000 lotjagi4g1v0063800 lotjagi1g1v0499400 lotjagi2g1v0020400 lotjagi3g1v0091000 lotjagi2g1v0288400 lotjagi6g1v0145600 lotjagi4g1v0063200 lotjagi1g1v0033800 lotjagi4g1v0070000 lotjagi2g1v0009600 lotjagi2g1v0133900 lotjagi1g1v0058200 lotjagi3g1v0361100 lotjagi2g1v0252100 lotjagi3g1v0092200_lc lotjagi2g1v0147700
lotjagi6g1v0145500 lotjagi4g1v0120900 lotjagi6g1v0145800 lotjagi4g1v0354800 lotjagi2g1v0154200 lotjagi6g1v0301700 lotjagi4g1v0438900 lotjagi2g1v0008900 lotjagi6g1v0145400_lc lotjagi1g1v0140700 lotjagi1g1v0386700 lotjagi4g1v0200400 lotjagi2g1v0270200 lotjagi1g1v0165200 lotjagi3g1v0301200 lotjagi3g1v0090800 lotjagi3g1v0413900 lotjagi1g1v0464800 lotjagi2g1v0405300 lotjagi1g1v0681200 lotjagi1g1v0608900 lotjagi3g1v0467800 lotjagi3g1v0093500_lc lotjagi1g1v0476300 lotjagi4g1v0070400
lotjagi1g1v0465100 lotjagi1g1v0381400 lotjagi4g1v0354700 lotjagi4g1v0355700 lotjagi1g1v0480900 lotjagi2g1v0009200 lotjagi1g1v0017900 lotjagi3g1v0383000 lotjagi6g1v0145700 lotjagi5g1v0284100 lotjagi2g1v0211200 lotjagi4g1v0216400 lotjagi3g1v0087300 lotjagi4g1v0355900 lotjagi6g1v0163600_lc lotjagi3g1v0093700 lotjagi3g1v0524700 lotjagi1g1v0587800 lotjagi5g1v0344500 lotjagi3g1v0092400 lotjagi1g1v0464400 lotjagi6g1v0146300 lotjagi4g1v0038500 lotjagi3g1v0087500 lotjagi0g1v0001900
lotjagi3g1v0255400_lc lotjagi3g1v0207500_lc lotjagi6g1v0104200 lotjagi6g1v0185000 lotjagi3g1v0400100 lotjagi1g1v0668100 lotjagi4g1v0070300 lotjagi2g1v0289000 lotjagi4g1v0227200 lotjagi2g1v0288900 lotjagi3g1v0071700 lotjagi4g1v0256300 lotjagi3g1v0186800 lotjagi4g1v0402000 lotjagi4g1v0007000 lotjagi4g1v0356000 lotjagi1g1v0421300 lotjagi4g1v0389500 lotjagi1g1v0602900 lotjagi4g1v0007500 lotjagi6g1v0147900 lotjagi3g1v0091800_lc lotjagi4g1v0355300 lotjagi1g1v0668200 lotjagi3g1v0120800
lotjagi4g1v0362700 lotjagi2g1v0288800 lotjagi3g1v0195100 lotjagi5g1v0207200 lotjagi5g1v0299900 lotjagi1g1v0380800 lotjagi6g1v0043400 lotjagi4g1v0099200_lc lotjagi2g1v0288700 lotjagi4g1v0061200 lotjagi1g1v0349800 lotjagi1g1v0464300 lotjagi1g1v0645200
